Acute myeloid leukemia - Prionailurus bengalensis (leopard cat)
KEGG pathway pbg05221
Organism: Prionailurus bengalensis (leopard cat) (Eukaryotes > Animals > Mammals > Carnivora)
Projected from a reference pathway through KEGG orthologs, so not all of it need apply to this organism.
Class: Human Diseases > Cancer: specific types

Interactions and regulation (reference wiring, genes placed by orthology)
  Key: -> activation, -| inhibition, => induced expression, =| repressed expression, --- binding, -+- dissociation, ..> indirect effect, -/- lost interaction, ... state change.
  KIT -> PIK3CD group (PIK3CD, PIK3CA, PIK3CB, PIK3R3, PIK3R2, PIK3R1); GRB2; STAT3/STAT5B/122485600 [STAT5A]
  GRB2 -> SOS2/SOS1
  SOS2/SOS1 -> HRAS/KRAS/NRAS
  HRAS/KRAS/NRAS -> PIK3CD group; BRAF/RAF1/ARAF
  PIK3CD group is linked to AKT1/AKT3/AKT2 via Phosphatidylinositol-3,4,5-trisphosphate
  AKT1/AKT3/AKT2 -> CHUK/IKBKB/IKBKG; MTOR (phosphorylation)
  AKT1/AKT3/AKT2 -| BAD (phosphorylation)
  CHUK/IKBKB/IKBKG ..> NFKB1/RELA
  MTOR -> RPS6KB2/RPS6KB1
  MTOR -| EIF4EBP1
  BRAF/RAF1/ARAF -> MAP2K1/MAP2K2 (phosphorylation)
  MAP2K1/MAP2K2 -> MAPK1/MAPK3 (phosphorylation)
  STAT3/STAT5B/122485600 [STAT5A] => PIM1; PIM2
  FLT3 -> PIK3CD group; GRB2; STAT3/STAT5B/122485600 [STAT5A]
  FLT3 -| CEBPA; SPI1
  SPI1 -/- CD14; ITGAM; FCGR1A
  CEBPA -/- PER2
  NRAS -> PIK3CD group; BRAF/RAF1/ARAF
  KRAS -> PIK3CD group; BRAF/RAF1/ARAF
  RUNX1 -/- CSF1R; MPO; CSF2; IL3
  RUNX1/RUNX1T1 -| CEBPA; SPI1
  RUNX1/RUNX1T1 => JUP
  JUP => CCND1; MYC; PPARD
  JUP --- TCF7 group (TCF7, TCF7L1, TCF7L2, LEF1)
  SPI1 -/- CSF1R
  RARA/PML => CCNA2/CCNA1; JUP; RARA/ZBTB16; MYC
  RARA/PML -| SPI1
  RARA/PML =| CEBPE; BCL2A1
  RARA/ZBTB16 => CCNA2/CCNA1; JUP
  RARA/ZBTB16 =| DUSP6

Genes
  PIK3CD (122482064): phosphatidylinositol 4,5-bisphosphate 3-kinase catalytic subunit delta isoform isoform X1 [K00922; EC 2.7.1.153]
  PIK3CA (122491710): phosphatidylinositol 4,5-bisphosphate 3-kinase catalytic subunit alpha isoform [K00922; EC 2.7.1.153]
  PIK3CB (122491934): LOW QUALITY PROTEIN: phosphatidylinositol 4,5-bisphosphate 3-kinase catalytic subunit beta isoform [K00922; EC 2.7.1.153]
  BAD (122483950): bcl2-associated agonist of cell death [K02158]
  BCL2A1 (122467511): bcl-2-related protein A1 isoform X1 [K02162]
  NFKB1 (122478010): nuclear factor NF-kappa-B p105 subunit isoform X1 [K02580]
  TCF7 (122487396): LOW QUALITY PROTEIN: transcription factor 7 [K02620]
  PER2 (122481974): period circadian protein homolog 2 isoform X1 [K02633]
  PIK3R3 (122480440): phosphatidylinositol 3-kinase regulatory subunit gamma [K02649]
  PIK3R2 (122487093): phosphatidylinositol 3-kinase regulatory subunit beta [K02649]
  PIK3R1 (122489641): phosphatidylinositol 3-kinase regulatory subunit alpha isoform X1 [K02649]
  HRAS (122484176): GTPase HRas isoform X1 [K02833]
  SOS2 (122469065): son of sevenless homolog 2 isoform X1 [K03099]
  SOS1 (122497238): son of sevenless homolog 1 isoform X1 [K03099]
  GRB2 (122485897): growth factor receptor-bound protein 2 [K04364]
  BRAF (122488405): serine/threonine-protein kinase B-raf isoform X1 [K04365; EC 2.7.11.1]
  RAF1 (122487521): LOW QUALITY PROTEIN: RAF proto-oncogene serine/threonine-protein kinase [K04366; EC 2.7.11.1]
  MAP2K1 (122468485): dual specificity mitogen-activated protein kinase kinase 1 isoform X1 [K04368; EC 2.7.12.2]
  MAP2K2 (122486708): dual specificity mitogen-activated protein kinase kinase 2 isoform X1 [K04369; EC 2.7.12.2]
  MAPK1 (122470517): mitogen-activated protein kinase 1 [K04371; EC 2.7.11.24]
  MAPK3 (122471493): mitogen-activated protein kinase 3 isoform X1 [K04371; EC 2.7.11.24]
  MYC (122495809): myc proto-oncogene protein [K04377]
  CD14 (122488155): monocyte differentiation antigen CD14 [K04391]
  AKT1 (122469592): RAC-alpha serine/threonine-protein kinase isoform X1 [K04456; EC 2.7.11.1]
  AKT3 (122476061): RAC-gamma serine/threonine-protein kinase isoform X1 [K04456; EC 2.7.11.1]
  AKT2 (122494042): RAC-beta serine/threonine-protein kinase isoform X1 [K04456; EC 2.7.11.1]
  CHUK (122493134): inhibitor of nuclear factor kappa-B kinase subunit alpha isoform X1 [K04467; EC 2.7.11.10]
  TCF7L1 (122497097): transcription factor 7-like 1 isoform X1 [K04490]
  TCF7L2 (122493255): transcription factor 7-like 2 isoform X1 [K04491]
  LEF1 (122477660): lymphoid enhancer-binding factor 1 isoform X1 [K04492]
  CCND1 (122484101): G1/S-specific cyclin-D1 [K04503]
  PPARD (122490329): peroxisome proliferator-activated receptor delta isoform X1 [K04504]
  RPS6KB2 (122484054): ribosomal protein S6 kinase beta-2 isoform X1 [K04688; EC 2.7.11.1]
  RPS6KB1 (122485296): ribosomal protein S6 kinase beta-1 isoform X1 [K04688; EC 2.7.11.1]
  STAT3 (122485601): signal transducer and activator of transcription 3 isoform X1 [K04692]
  PIM1 (122489459): serine/threonine-protein kinase pim-1 [K04702; EC 2.7.11.1]
  RELA (122484468): transcription factor p65 [K04735]
  IL3 (122472647): interleukin-3 [K04736]
  CSF1R (122493494): macrophage colony-stimulating factor 1 receptor [K05090; EC 2.7.10.1]
  KIT (122478870): mast/stem cell growth factor receptor Kit isoform X1 [K05091; EC 2.7.10.1]
  FLT3 (122480968): receptor-type tyrosine-protein kinase FLT3 [K05092; EC 2.7.10.1]
  CSF2 (122472728): granulocyte-macrophage colony-stimulating factor [K05427]
  ITGAM (122471411): integrin alpha-M isoform X1 [K06461]
  FCGR1A (122481082): LOW QUALITY PROTEIN: high affinity immunoglobulin gamma Fc receptor I [K06498]
  CCNA2 (122476514): cyclin-A2 [K06627]
  CCNA1 (122481431): cyclin-A1 isoform X1 [K06627]
  MTOR (122479919): serine/threonine-protein kinase mTOR isoform X1 [K07203; EC 2.7.11.1]
  EIF4EBP1 (122473604): eukaryotic translation initiation factor 4E-binding protein 1 [K07205]
  IKBKB (122472994): inhibitor of nuclear factor kappa-B kinase subunit beta isoform X1 [K07209; EC 2.7.11.10]
  IKBKG (122477442): NF-kappa-B essential modulator isoform X1 [K07210]
  KRAS (122473961): GTPase KRas [K07827]
  NRAS (122480981): GTPase NRas [K07828]
  RUNX1 (122491197): runt-related transcription factor 1 isoform X1 [K08367]
  RARA (122485502): retinoic acid receptor alpha isoform X1 [K08527]
  PIM2 (122476857): serine/threonine-protein kinase pim-2 [K08806; EC 2.7.11.1]
  ARAF (122477714): serine/threonine-protein kinase A-Raf [K08845; EC 2.7.11.1]
  CEBPA (122494136): CCAAT/enhancer-binding protein alpha [K09055]
  SPI1 (122484442): transcription factor PU.1 isoform X1 [K09438]
  CEBPE (122467930): CCAAT/enhancer-binding protein epsilon [K10051]
  RUNX1T1 (122495592): protein CBFA2T1 isoform X1 [K10053]
  PML (122468444): protein PML isoform X1 [K10054; EC 2.3.2.-]
  ZBTB16 (122482982): zinc finger and BTB domain-containing protein 16 [K10055]
  JUP (122485580): junction plakoglobin [K10056]
  MPO (122485326): myeloperoxidase [K10789; EC 1.11.2.2]
  122485600: signal transducer and activator of transcription 5A isoform X1 [K11223]
  STAT5B (122485599): signal transducer and activator of transcription 5B isoform X1 [K11224]
  DUSP6 (122472452): dual specificity protein phosphatase 6 [K21946; EC 3.1.3.16, 3.1.3.48]
